Sulfur metabolism in Eumeta japonica

Class: Energy metabolism. Proteins placed by automatic annotation (unreviewed entries).

Other members. Genes: EVAR_80806_1 (A0A4C1WCM2)
